Carnitine biosynthesis in Aspergillus rambellii

Class: Amine and polyamine biosynthesis. Proteins placed by automatic annotation (unreviewed entries).

Member: trimethyllysine dioxygenase (EC 1.14.11.8). Genes: ARAM_002529 (A0A0F8V3D2)
  N(6),N(6),N(6)-trimethyl-L-lysine + 2-oxoglutarate + O2 = (3S)-3-hydroxy-N(6),N(6),N(6)-trimethyl-L-lysine + succinate + CO2 [RHEA:14181]
